EMBL GEMs Pseudoxanthomonas dokdonensis DSM 21858: Inorganic Ion Transport and Metabolism
Organism: Pseudoxanthomonas dokdonensis DSM 21858
27 reactions and 27 genes.
The model file names no subsystems; reactions are grouped by the subsystem or pathway that their identifiers have in BiGG, VMH, KEGG or MetaCyc, so a group may be only a fragment of its pathway.

1. Arsenate reductase, EC 1.20.4.1
   Arsenate + 2 Reduced glutathione => Arsenite + Oxidized glutathione + H2O  (cytosol)
   Genes: WP_057658694.1

2. Calcium / sodium antiporter (1:1)
   Calcium [cytosol] + Sodium [periplasm] <=> Sodium [cytosol] + Calcium [periplasm]
   Genes: WP_057657310.1 or WP_057658275.1

3. Chloride transport out via proton antiport (2:1) (periplasm)
   H+ [cytosol] + 2 Chloride [periplasm] => 2 Chloride [cytosol] + H+ [periplasm]
   Genes: WP_057660202.1

4. Cobalt (Co+2) transport out via proton antiport (periplasm)
   Co2+ [cytosol] + H+ [periplasm] => H+ [cytosol] + Co2+ [periplasm]
   Genes: WP_057659087.1

5. Copper transport in via permease (no H+)
   Cu2+ [periplasm] => Cu2+ [cytosol]

6. Iron (II) transport via ABC system (periplasm)
   ATP [cytosol] + H2O [cytosol] + Fe2+ [periplasm] => ADP [cytosol] + Fe2+ [cytosol] + H+ [cytosol] + Phosphate [cytosol]
   Genes: WP_057659583.1

7. Fe-enterobactin transport via ABC system (periplasm), EC 3.6.3.34
   ATP [cytosol] + H2O [cytosol] + Fe-enterobactin [periplasm] => ADP [cytosol] + Fe-enterobactin [cytosol] + H+ [cytosol] + Phosphate [cytosol]

8. Fe-enterobactin reduction (Fe(III)-unloading)
   FADH2 + 2 Fe-enterobactin => 2 Enterochelin + FAD + 2 Fe2+ + 2 H+  (cytosol)

9. Enterochelin transport (secretion periplasm)
   Enterochelin [periplasm] + H+ [periplasm] => H+ [cytosol] + Enterochelin [extracellular space]
   Genes: WP_057659027.1 or WP_057659587.1

10. Magnesium (Mg+2) ABC transporter (ubtake, periplasm), EC 3.6.3.2
   ATP [cytosol] + H2O [cytosol] + Magnesium [periplasm] => ADP [cytosol] + H+ [cytosol] + Magnesium [cytosol] + Phosphate [cytosol]
   Genes: WP_057656700.1 or WP_057660272.1

11. Manganese (Mn+2) transport out via proton antiport (periplasm)
   Mn2+ [cytosol] + H+ [periplasm] => H+ [cytosol] + Mn2+ [periplasm]
   Genes: WP_057659087.1

12. Molybdate transport via ABC system (periplasm), EC 3.6.3.29
   ATP [cytosol] + H2O [cytosol] + Molybdate [periplasm] => ADP [cytosol] + H+ [cytosol] + Molybdate [cytosol] + Phosphate [cytosol]
   Genes: WP_057657999.1 and WP_057658000.1 and WP_057658001.1

13. Sodium transport out via proton antiport (cytoplasm to periplasm)
   Sodium [cytosol] + H+ [periplasm] => H+ [cytosol] + Sodium [periplasm]
   Genes: WP_057658205.1 or WP_057658212.1

14. Ammonia reversible transport (periplasm)
   Ammonium [periplasm] <=> Ammonium [cytosol]
   Genes: WP_057656794.1 (can also be spontaneous)

15. Nickle (Ni+2) transport out via proton antiport (periplasm)
   Nickel [cytosol] + H+ [periplasm] => H+ [cytosol] + Nickel [periplasm]
   Genes: WP_057659087.1

16. Phosphate reversible transport via symport (periplasm)
   H+ [periplasm] + Phosphate [periplasm] <=> H+ [cytosol] + Phosphate [cytosol]
   Genes: WP_057659177.1

17. Phosphate transport via ABC system (uptake, periplasm), EC 3.6.3.27
   ATP [cytosol] + H2O [cytosol] + Phosphate [periplasm] => ADP [cytosol] + H+ [cytosol] + 2 Phosphate [cytosol]
   Genes: WP_057659027.1 and WP_057659031.1 and WP_057659033.1 and WP_057659034.1

18. Salmochelin S4 Fe III transport via ABC system periplasm
   ATP [cytosol] + H2O [cytosol] + Salmochelin-S4-Fe-III [periplasm] => ADP [cytosol] + H+ [cytosol] + Phosphate [cytosol] + Salmochelin-S4-Fe-III [cytosol]

19. Salmochelin S4 Fe III reduction Fe III unloading
   FADH2 + 2 Salmochelin-S4-Fe-III => FAD + 2 Fe2+ + 2 H+ + 2 Salmochelin-S4  (cytosol)

20. Salmochelin S4 transport secretion periplasm
   H+ [periplasm] + Salmochelin-S4 [periplasm] => H+ [cytosol] + Salmochelin-S4 [extracellular space]

21. Sulfate transport via ABC system (periplasm), EC 3.6.3.25
   ATP [cytosol] + H2O [cytosol] + Sulfate [periplasm] => ADP [cytosol] + H+ [cytosol] + Phosphate [cytosol] + Sulfate [cytosol]
   Genes: WP_057657999.1 and WP_057658000.1 and WP_057658001.1

22. Zinc (Zn+2) transport out via proton antiport (periplasm)
   Zinc [cytosol] + H+ [periplasm] => H+ [cytosol] + Zinc [periplasm]
   Genes: WP_057659087.1

23. Cadmium (Cd+2) transport out via proton antiport (periplasm)
   Cadmium [cytosol] + H+ [periplasm] => H+ [cytosol] + Cadmium [periplasm]
   Genes: WP_057659087.1

24. Cadmium (+2) transport in via permease (no H+)
   Cadmium [periplasm] => Cadmium [cytosol]

25. Potassium ABC transporter (periplasm), EC 3.6.3.12
   ATP [cytosol] + H2O [cytosol] + Potassium [periplasm] => ADP [cytosol] + H+ [cytosol] + Potassium [cytosol] + Phosphate [cytosol]
   Genes: WP_057656659.1 and WP_057656660.1 and WP_057656661.1

26. Potassium transport out via proton antiport (periplasm)
   Potassium [cytosol] + H+ [periplasm] => H+ [cytosol] + Potassium [periplasm]
   Genes: WP_057656600.1 or WP_057657904.1 or WP_057658205.1

27. Potassium transport in via proton symport (periplasm)
   H+ [periplasm] + Potassium [periplasm] => H+ [cytosol] + Potassium [cytosol]
   Genes: WP_057656875.1 or WP_057659474.1

Genes: WP_057658694.1, WP_057657310.1, WP_057658275.1, WP_057659087.1, WP_057660202.1, WP_057659583.1, WP_057659027.1, WP_057659587.1, WP_057656659.1, WP_057656660.1, WP_057656661.1, WP_057656875.1, WP_057659474.1, WP_057656600.1, WP_057657904.1, WP_057658205.1, WP_057656700.1, WP_057660272.1, WP_057657999.1, WP_057658000.1, WP_057658001.1, WP_057658212.1, WP_057656794.1, WP_057659177.1, WP_057659031.1, WP_057659033.1, WP_057659034.1